Styrene degradation - Thauera chlorobenzoica
KEGG pathway tcl00643
Organism: Thauera chlorobenzoica (Prokaryotes > Bacteria > Betaproteobacteria > Thauera)
Genes are placed on KEGG's reference pathway by orthology. The organism may not use every step.
Class: Metabolism > Xenobiotics biodegradation and metabolism

[Reactions]
- 4-Maleylacetoacetate <=> 4-Fumarylacetoacetate (R03181, EC 5.2.1.2). Catalysed by maleylacetoacetate isomerase: Tchl_0230.
- 4-Fumarylacetoacetate => Fumarate + Acetoacetate. Acetoacetate + Fumarate <=> 4-Fumarylacetoacetate + H2O (R01364, EC 3.7.1.2). Catalysed by fumarylacetoacetate (FAA) hydrolase: Tchl_0229, Tchl_1493.

[Compounds on the reference map, across all species]
Fumarate; Acetoacetate; (S)-Lactate; Acrylic acid; Homogentisate; 2-Hydroxy-2,4-pentadienoate; Phenylacetaldehyde; Lactoyl-CoA; Propenoyl-CoA; 4-Maleylacetoacetate; 4-Fumarylacetoacetate; Acrylamide; Acrylonitrile; 2-Phenylacetamide; 3-Hydroxyphenylacetate; 2-Hydroxyphenylacetate; Styrene; Styrene-cis-2,3-dihydrodiol; 3-Vinylcatechol; Phenylacetic acid; 2-Hydroxy-6-oxoocta-2,4,7-trienoate; Phenylacetonitrile; (Z)-Phenylacetaldehyde oxime; (S)-2-Phenyloxirane

[Related pathways]
- Citrate cycle (TCA cycle); Phenylalanine metabolism; Benzoate degradation; Pyruvate metabolism; Propanoate metabolism
